Path2Models BMID000000141780: genome-scale metabolic model of Botryotinia fuckeliana (strain B05.10)
Generated automatically from KEGG and MetaCyc with the SuBliMinaL Toolbox for the Path2Models project (PMID 24180668). The file also holds 1178 placeholder transport steps without genes, one for each metabolite, which are not listed.

The model has 1194 reactions, 2298 metabolites and 854 genes. Metabolites by compartment: intracellular 1133, extracellular 1132, biomass 33.
The model assigns no subsystems; reactions are grouped by the KEGG pathway of their KEGG reaction, so a group may be only a fragment of its pathway. Arrows are two-way because the pipeline did not curate directions.

Subsystems (reactions, genes):
- Purine metabolism: 71, 85
- Pyrimidine metabolism: 51, 63
- Glycerophospholipid metabolism: 46, 33
- Fatty acid biosynthesis: 45, 17
- Arginine and proline metabolism: 45, 36
- Cysteine and methionine metabolism: 42, 34
- Glycolysis / Gluconeogenesis: 41, 44
- Pyruvate metabolism: 39, 42
- Glycine, serine and threonine metabolism: 38, 37
- Tyrosine metabolism: 35, 22
- Valine, leucine and isoleucine degradation: 33, 35
- Amino sugar and nucleotide sugar metabolism: 31, 47
- Starch and sucrose metabolism: 30, 53
- Tryptophan metabolism: 28, 26
- Galactose metabolism: 27, 20
- Alanine, aspartate and glutamate metabolism: 27, 26
- Citrate cycle (TCA cycle): 26, 33
- Fatty acid degradation: 26, 19
- Steroid biosynthesis: 26, 19
- Carbon fixation pathways in prokaryotes: 25, 41
- Reactions with no subsystem: 25, 39
- Methane metabolism: 24, 35
- One carbon pool by folate: 24, 15
- Aminoacyl-tRNA biosynthesis: 24, 39
- Fatty acid elongation: 23, 16
- Phenylalanine, tyrosine and tryptophan biosynthesis: 23, 20
- N-Glycan biosynthesis: 23, 34
- Glyoxylate and dicarboxylate metabolism: 22, 34
- Glutathione metabolism: 22, 33
- Valine, leucine and isoleucine biosynthesis: 22, 14
- Sphingolipid metabolism: 21, 19
- Folate biosynthesis: 20, 12
- Carbon fixation in photosynthetic organisms: 18, 21
- Pentose phosphate pathway: 18, 21
- Lysine degradation: 18, 21
- Porphyrin and chlorophyll metabolism: 18, 16
- Terpenoid backbone biosynthesis: 17, 19
- Pantothenate and CoA biosynthesis: 17, 22
- Fructose and mannose metabolism: 16, 20
- Inositol phosphate metabolism: 16, 15
- Propanoate metabolism: 16, 16
- Butanoate metabolism: 15, 26
- Glycerolipid metabolism: 15, 21
- Cyanoamino acid metabolism: 14, 21
- Lysine biosynthesis: 14, 11
- Histidine metabolism: 14, 11
- Vitamin B6 metabolism: 14, 8
- Biosynthesis of unsaturated fatty acids: 13, 14
- Ubiquinone and other terpenoid-quinone biosynthesis: 13, 11
- Sulfur metabolism: 13, 11
- Nitrogen metabolism: 13, 14
- Various types of N-glycan biosynthesis: 13, 22
- Phenylalanine metabolism: 12, 15
- Ether lipid metabolism: 12, 13
- beta-Alanine metabolism: 11, 14
- Riboflavin metabolism: 11, 16
- Nicotinate and nicotinamide metabolism: 11, 9
- Pentose and glucuronate interconversions: 10, 14
- Biotin metabolism: 10, 10
- Selenocompound metabolism: 9, 8
- Glycosylphosphatidylinositol(GPI)-anchor biosynthesis: 9, 17
- Taurine and hypotaurine metabolism: 8, 14
- alpha-Linolenic acid metabolism: 8, 5
- Isoquinoline alkaloid biosynthesis: 7, 10
- Arachidonic acid metabolism: 7, 8
- Caffeine metabolism: 6, 2
- Thiamine metabolism: 6, 3
- Lipoic acid metabolism: 6, 3
- Chloroalkane and chloroalkene degradation: 6, 5
- Styrene degradation: 5, 7
- Streptomycin biosynthesis: 5, 8
- Carotenoid biosynthesis: 5, 2
- Primary bile acid biosynthesis: 5, 3
- Ascorbate and aldarate metabolism: 4, 4
- Benzoate degradation: 4, 6
- Synthesis and degradation of ketone bodies: 4, 6
- Betalain biosynthesis: 4, 5
- Tropane, piperidine and pyridine alkaloid biosynthesis: 4, 6
- Steroid hormone biosynthesis: 4, 1
- Chlorocyclohexane and chlorobenzene degradation: 4, 6
- Geraniol degradation: 4, 4
- D-Glutamine and D-glutamate metabolism: 3, 5
- Glucosinolate biosynthesis: 3, 4
- D-Arginine and D-ornithine metabolism: 3, 1
- Other types of O-glycan biosynthesis: 3, 4
- Glycosaminoglycan degradation: 3, 2
- Sesquiterpenoid and triterpenoid biosynthesis: 3, 2
- Aminobenzoate degradation: 2, 2
- Novobiocin biosynthesis: 2, 6
- C5-Branched dibasic acid metabolism: 2, 3
- Penicillin and cephalosporin biosynthesis: 2, 2
- Glycosphingolipid biosynthesis - globo series: 2, 4
- Fluorobenzoate degradation: 2, 4
- Phosphonate and phosphinate metabolism: 2, 3
- Glycosphingolipid biosynthesis - ganglio series: 2, 1
- Polycyclic aromatic hydrocarbon degradation: 2, 11
- Retinol metabolism: 2, 2
- Atrazine degradation: 1, 1
- Indole alkaloid biosynthesis: 1, 1
- Tetracycline biosynthesis: 1, 1
- Aflatoxin biosynthesis: 1, 1
- Polyketide sugar unit biosynthesis: 1, 1
- Biosynthesis of vancomycin group antibiotics: 1, 1
- Linoleic acid metabolism: 1, 2
- Zeatin biosynthesis: 1, 1
- Dioxin degradation: 1, 11
- Naphthalene degradation: 1, 11
- Caprolactam degradation: 1, 1
- Phenylpropanoid biosynthesis: 1, 9
- Butirosin and neomycin biosynthesis: 1, 3
- Biosynthesis of ansamycins: 1, 2
- Limonene and pinene degradation: 1, 1

Biomass reaction BIOMASS_REACTION: glycine + L-tyrosine zwitterion + L-aspartate(1-) + L-lysinium(1+) + L-threonine zwitterion + L-isoleucine zwitterion + L-leucine zwitterion + L-valine zwitterion + L-argininium(1+) + L-asparagine zwitterion + glutamate(1-) + L-glutamine zwitterion + L-proline + L-histidine zwitterion + L-alanine zwitterion + L-serine + L-cysteine zwitterion + L-methionine zwitterion + L-phenylalanine + L-tryptophan zwitterion + AMP + GMP(3-) + CMP + UMP(2-) + dAMP + dGMP(2-) + dCMP(2-) + dTMP + glycogen + ATP => ADP + phosphate + biomass